Sobic.007G162700 targets (part 1 of 3)
Sorghum bicolor, PlantRegMap

Method: promoter scan with the factor's binding motif, no further support

Genes with the motif in their promoter (4038):
Sobic.008G023200, Sobic.002G407500, Sobic.010G256500, Sobic.006G012900, Sobic.002G307600, Sobic.001G441300, Sobic.002G199800, Sobic.009G103650, Sobic.001G213300, Sobic.001G543400, Sobic.007G215300, Sobic.006G164500, Sobic.002G131500, Sobic.001G102901, Sobic.009G248000, Sobic.001G300066, Sobic.010G021000, Sobic.001G523932, Sobic.010G048800, Sobic.009G033900, Sobic.002G001200, Sobic.001G010400, Sobic.005G225800, Sobic.003G336600, Sobic.010G034500,
Sobic.007G037000, Sobic.006G170100, Sobic.003G175900, Sobic.008G111500, Sobic.005G073600, Sobic.004G119600, Sobic.004G020700, Sobic.005G110505, Sobic.010G176000, Sobic.010G196466, Sobic.006G119400, Sobic.006G083100, Sobic.002G344700, Sobic.004G087100, Sobic.001G485500, Sobic.002G310300, Sobic.010G000300, Sobic.007G039001, Sobic.003G149100, Sobic.009G218200, Sobic.010G064700, Sobic.008G111400, Sobic.008G106500, Sobic.003G214500, Sobic.008G058300,
Sobic.007G199800, Sobic.008G164101, Sobic.010G207450, Sobic.006G235500, Sobic.003G409700, Sobic.004G043750, Sobic.002G191300, Sobic.004G182201, Sobic.002G268966, Sobic.002G051300, Sobic.003G441301, Sobic.007G075800, Sobic.001G177700, Sobic.004G112600, Sobic.006G269800, Sobic.001G155800, Sobic.004G117300, Sobic.009G030600, Sobic.001G167800, Sobic.004G213900, Sobic.001G272300, Sobic.008G055100, Sobic.003G072566, Sobic.007G199600, Sobic.005G024700,
Sobic.002G067300, Sobic.010G278900, Sobic.004G226700, Sobic.009G250800, Sobic.003G390100, Sobic.007G081100, Sobic.005G129900, Sobic.004G200100, Sobic.007G163200, Sobic.001G307700, Sobic.004G163200, Sobic.005G204000, Sobic.007G083100, Sobic.004G355401, Sobic.001G096000, Sobic.003G432700, Sobic.008G110500, Sobic.001G284450, Sobic.007G026800, Sobic.005G151000, Sobic.001G227200, Sobic.004G196200, Sobic.009G206100, Sobic.002G265001, Sobic.007G084300,
Sobic.002G141900, Sobic.002G419600, Sobic.005G155100, Sobic.002G400800, Sobic.002G175400, Sobic.001G335800, Sobic.001G290200, Sobic.006G089200, Sobic.004G009700, Sobic.003G079750, Sobic.004G205200, Sobic.003G140900, Sobic.008G099000, Sobic.005G047500, Sobic.001G186500, Sobic.007G082300, Sobic.007G033100, Sobic.007G152101, Sobic.004G345100, Sobic.004G194400, Sobic.001G040600, Sobic.001G196900, Sobic.006G007850, Sobic.008G018300, Sobic.002G059700,
Sobic.004G077900, Sobic.002G165300, Sobic.001G040900, Sobic.002G123000, Sobic.005G187600, Sobic.001G322500, Sobic.010G021401, Sobic.002G009100, Sobic.004G119200, Sobic.006G244600, Sobic.010G000700, Sobic.004G097900, Sobic.001G375900, Sobic.001G370100, Sobic.003G237700, Sobic.006G242300, Sobic.006G029400, Sobic.010G206700, Sobic.004G065300, Sobic.007G020600, Sobic.008G009500, Sobic.003G309050, Sobic.002G409300, Sobic.002G390700, Sobic.004G330800,
Sobic.004G136701, Sobic.002G256700, Sobic.005G028200, Sobic.004G357900, Sobic.003G275501, Sobic.009G075100, Sobic.005G048250, Sobic.002G054200, Sobic.010G262650, Sobic.004G148900, Sobic.005G151500, Sobic.005G194900, Sobic.005G186700, Sobic.004G359300, Sobic.002G112000, Sobic.005G060766, Sobic.002G134400, Sobic.001G044400, Sobic.007G057500, Sobic.004G130500, Sobic.001G052800, Sobic.001G522100, Sobic.004G103000, Sobic.010G067700, Sobic.004G106900,
Sobic.010G118700, Sobic.008G083650, Sobic.007G203700, Sobic.007G202600, Sobic.001G150066, Sobic.002G102900, Sobic.006G219150, Sobic.001G237200, Sobic.002G183750, Sobic.002G029000, Sobic.010G188500, Sobic.007G123900, Sobic.004G328700, Sobic.002G390300, Sobic.006G100400, Sobic.001G442700, Sobic.003G155300, Sobic.001G517200, Sobic.010G247000, Sobic.007G192200, Sobic.004G350200, Sobic.003G143600, Sobic.010G093500, Sobic.009G244800, Sobic.007G146500,
Sobic.007G025000, Sobic.001G200300, Sobic.001G112350, Sobic.003G079900, Sobic.002G192200, Sobic.005G196000, Sobic.005G072100, Sobic.007G010550, Sobic.005G006900, Sobic.004G353500, Sobic.002G343600, Sobic.002G322000, Sobic.010G251300, Sobic.001G529000, Sobic.003G275600, Sobic.008G021601, Sobic.007G116150, Sobic.004G329000, Sobic.006G124600, Sobic.001G326100, Sobic.004G120100, Sobic.010G093001, Sobic.003G280700, Sobic.004G060400, Sobic.001G335400,
Sobic.003G404100, Sobic.001G471400, Sobic.004G203150, Sobic.001G134000, Sobic.003G038800, Sobic.009G255200, Sobic.006G132500, Sobic.007G220500, Sobic.001G541100, Sobic.007G078300, Sobic.007G120401, Sobic.001G264901, Sobic.003G307600, Sobic.009G122325, Sobic.002G246900, Sobic.003G285101, Sobic.003G169800, Sobic.005G077800, Sobic.009G070750, Sobic.005G001400, Sobic.005G062000, Sobic.002G229300, Sobic.006G083900, Sobic.004G025100, Sobic.001G001132,
Sobic.004G161501, Sobic.001G296800, Sobic.002G012100, Sobic.001G306700, Sobic.004G067200, Sobic.010G034300, Sobic.002G016800, Sobic.009G139700, Sobic.010G102800, Sobic.005G034400, Sobic.009G110600, Sobic.005G046001, Sobic.002G059300, Sobic.001G366900, Sobic.009G207900, Sobic.002G014200, Sobic.001G510100, Sobic.005G139300, Sobic.002G047000, Sobic.002G156400, Sobic.001G226100, Sobic.007G006600, Sobic.007G094000, Sobic.003G247800, Sobic.004G073300,
Sobic.010G035801, Sobic.001G339600, Sobic.004G136400, Sobic.003G090300, Sobic.003G401000, Sobic.003G388500, Sobic.003G316700, Sobic.004G329700, Sobic.005G226500, Sobic.003G054500, Sobic.001G445200, Sobic.004G003000, Sobic.002G241000, Sobic.008G116000, Sobic.006G231700, Sobic.001G042600, Sobic.004G210000, Sobic.004G081800, Sobic.009G195400, Sobic.K001301, Sobic.001G063100, Sobic.001G518900, Sobic.003G102100, Sobic.001G305700, Sobic.001G243800,
Sobic.007G007400, Sobic.003G142100, Sobic.009G007300, Sobic.009G244200, Sobic.008G132400, Sobic.001G276200, Sobic.008G088450, Sobic.001G538425, Sobic.008G024600, Sobic.003G389700, Sobic.005G036500, Sobic.001G191100, Sobic.010G188400, Sobic.003G347800, Sobic.008G188950, Sobic.001G127400, Sobic.003G051700, Sobic.008G179800, Sobic.003G160800, Sobic.001G498600, Sobic.008G166200, Sobic.001G421300, Sobic.002G177300, Sobic.009G245101, Sobic.007G030600,
Sobic.006G229200, Sobic.009G126800, Sobic.003G396800, Sobic.008G042100, Sobic.002G227100, Sobic.003G058001, Sobic.001G103600, Sobic.001G137500, Sobic.003G137766, Sobic.006G000700, Sobic.002G216250, Sobic.003G129300, Sobic.004G183300, Sobic.002G429700, Sobic.007G031800, Sobic.003G198550, Sobic.004G102750, Sobic.003G148400, Sobic.002G072000, Sobic.002G198900, Sobic.005G088700, Sobic.002G051800, Sobic.001G369800, Sobic.003G202800, Sobic.005G093901,
Sobic.006G138850, Sobic.004G208900, Sobic.010G130700, Sobic.007G096200, Sobic.002G220600, Sobic.002G053350, Sobic.002G019400, Sobic.010G253200, Sobic.009G184100, Sobic.004G100500, Sobic.002G144600, Sobic.001G244300, Sobic.001G232800, Sobic.002G298800, Sobic.003G404800, Sobic.009G254900, Sobic.010G009400, Sobic.002G355400, Sobic.001G388700, Sobic.009G027000, Sobic.005G138900, Sobic.010G229400, Sobic.010G194300, Sobic.004G108100, Sobic.001G203650,
Sobic.008G118050, Sobic.004G192600, Sobic.005G015900, Sobic.001G002050, Sobic.003G357300, Sobic.002G317100, Sobic.010G209200, Sobic.002G227500, Sobic.009G041301, Sobic.006G190200, Sobic.005G056500, Sobic.001G541000, Sobic.009G004300, Sobic.003G398600, Sobic.002G223650, Sobic.009G060000, Sobic.010G267700, Sobic.005G165632, Sobic.002G121701, Sobic.006G226100, Sobic.009G081700, Sobic.005G004500, Sobic.002G084600, Sobic.005G070101, Sobic.010G218900,
Sobic.004G347300, Sobic.003G195500, Sobic.002G179800, Sobic.004G019700, Sobic.010G033500, Sobic.001G157300, Sobic.010G109200, Sobic.001G323101, Sobic.002G175300, Sobic.010G249700, Sobic.003G069601, Sobic.007G042800, Sobic.001G022500, Sobic.008G168000, Sobic.003G042900, Sobic.005G232000, Sobic.004G092200, Sobic.008G017900, Sobic.002G037000, Sobic.004G247900, Sobic.001G501100, Sobic.009G198600, Sobic.009G110300, Sobic.008G191700, Sobic.003G207700,
Sobic.007G090448, Sobic.001G262500, Sobic.002G115400, Sobic.008G139400, Sobic.010G114900, Sobic.009G079400, Sobic.010G062200, Sobic.001G252151, Sobic.001G494900, Sobic.002G104300, Sobic.007G139600, Sobic.001G341600, Sobic.001G338600, Sobic.004G305766, Sobic.010G054800, Sobic.006G004500, Sobic.002G257900, Sobic.007G049200, Sobic.003G258300, Sobic.009G066200, Sobic.005G160500, Sobic.009G141500, Sobic.006G032200, Sobic.002G177700, Sobic.010G099100,
Sobic.004G133000, Sobic.002G275100, Sobic.003G245600, Sobic.009G175600, Sobic.001G217300, Sobic.002G053200, Sobic.007G157900, Sobic.005G021300, Sobic.001G108800, Sobic.001G530700, Sobic.008G065300, Sobic.002G022900, Sobic.005G025500, Sobic.008G097401, Sobic.001G183100, Sobic.004G253000, Sobic.009G174700, Sobic.006G037150, Sobic.004G090200, Sobic.003G091500, Sobic.001G281600, Sobic.004G088700, Sobic.003G209200, Sobic.006G271900, Sobic.006G064900,
Sobic.001G065300, Sobic.006G002300, Sobic.010G230600, Sobic.007G225100, Sobic.006G196100, Sobic.001G366300, Sobic.002G019500, Sobic.004G337950, Sobic.001G221400, Sobic.008G089366, Sobic.003G002000, Sobic.004G039300, Sobic.007G198500, Sobic.002G049800, Sobic.010G172400, Sobic.003G097500, Sobic.004G235500, Sobic.001G186850, Sobic.002G045100, Sobic.008G178901, Sobic.008G175600, Sobic.002G402233, Sobic.003G191400, Sobic.006G248801, Sobic.007G032600,
Sobic.002G191900, Sobic.009G151900, Sobic.002G075000, Sobic.001G149201, Sobic.004G164800, Sobic.001G372900, Sobic.001G138400, Sobic.008G137000, Sobic.007G216100, Sobic.005G089000, Sobic.002G062300, Sobic.001G386300, Sobic.009G254600, Sobic.003G223000, Sobic.002G314950, Sobic.006G123900, Sobic.003G308000, Sobic.004G224800, Sobic.004G203100, Sobic.003G018600, Sobic.010G262400, Sobic.008G071400, Sobic.005G003800, Sobic.003G034250, Sobic.007G191150,
Sobic.004G150700, Sobic.006G275800, Sobic.003G044300, Sobic.001G035700, Sobic.002G349900, Sobic.003G224600, Sobic.008G106301, Sobic.009G223800, Sobic.002G081050, Sobic.009G256000, Sobic.002G031800, Sobic.002G053100, Sobic.004G202500, Sobic.008G055300, Sobic.003G072700, Sobic.008G058800, Sobic.003G201000, Sobic.001G225200, Sobic.007G216001, Sobic.006G111800, Sobic.008G102532, Sobic.008G178500, Sobic.008G146000, Sobic.004G303100, Sobic.005G092700,
Sobic.009G082550, Sobic.010G200400, Sobic.001G481300, Sobic.001G540300, Sobic.009G119300, Sobic.004G009800, Sobic.008G174900, Sobic.004G141000, Sobic.001G533400, Sobic.008G154700, Sobic.008G025500, Sobic.004G031200, Sobic.002G130350, Sobic.002G307100, Sobic.007G146800, Sobic.010G052300, Sobic.003G338600, Sobic.002G073700, Sobic.006G013600, Sobic.004G327800, Sobic.007G086900, Sobic.006G001100, Sobic.002G016500, Sobic.001G094700, Sobic.008G126700,
Sobic.009G235000, Sobic.010G243200, Sobic.008G167000, Sobic.001G168100, Sobic.001G158100, Sobic.009G054700, Sobic.004G088900, Sobic.007G052900, Sobic.003G229600, Sobic.001G413500, Sobic.007G115500, Sobic.002G089300, Sobic.003G134800, Sobic.007G114100, Sobic.002G392800, Sobic.010G167900, Sobic.003G181000, Sobic.003G186500, Sobic.001G117600, Sobic.003G247900, Sobic.010G124700, Sobic.003G010700, Sobic.010G051100, Sobic.004G177300, Sobic.002G191800,
Sobic.007G143100, Sobic.010G008700, Sobic.004G330000, Sobic.006G160500, Sobic.010G049600, Sobic.004G019500, Sobic.010G160800, Sobic.001G316500, Sobic.003G281450, Sobic.003G076700, Sobic.010G186000, Sobic.002G303800, Sobic.002G048001, Sobic.003G224400, Sobic.008G169800, Sobic.006G085700, Sobic.007G097550, Sobic.005G158100, Sobic.003G064400, Sobic.010G051900, Sobic.006G045500, Sobic.004G002000, Sobic.003G445750, Sobic.003G001901, Sobic.007G108400,
Sobic.003G081100, Sobic.002G010000, Sobic.007G049100, Sobic.003G390700, Sobic.004G337132, Sobic.004G089901, Sobic.010G048933, Sobic.003G292932, Sobic.007G163800, Sobic.005G077400, Sobic.003G045200, Sobic.002G005000, Sobic.010G248800, Sobic.002G187350, Sobic.003G055400, Sobic.005G166200, Sobic.007G199200, Sobic.002G300900, Sobic.001G243732, Sobic.002G121000, Sobic.007G158200, Sobic.004G330100, Sobic.001G053350, Sobic.009G255000, Sobic.002G124100,
Sobic.010G275550, Sobic.002G091800, Sobic.001G518050, Sobic.005G209800, Sobic.004G104400, Sobic.004G279200, Sobic.002G185900, Sobic.001G100000, Sobic.003G403600, Sobic.003G361600, Sobic.001G262900, Sobic.001G067000, Sobic.009G226700, Sobic.008G168866, Sobic.010G262600, Sobic.002G382100, Sobic.010G180550, Sobic.006G048775, Sobic.002G039900, Sobic.010G236000, Sobic.010G047400, Sobic.004G345001, Sobic.001G267701, Sobic.003G281600, Sobic.005G043700,
Sobic.002G233000, Sobic.006G048500, Sobic.004G006900, Sobic.010G037701, Sobic.010G271200, Sobic.005G206100, Sobic.004G317000, Sobic.009G070000, Sobic.008G154000, Sobic.002G197100, Sobic.007G031600, Sobic.004G329500, Sobic.001G070300, Sobic.008G149200, Sobic.003G363400, Sobic.008G096200, Sobic.001G002600, Sobic.003G066000, Sobic.001G142400, Sobic.009G222900, Sobic.007G069800, Sobic.003G115200, Sobic.002G214800, Sobic.008G054500, Sobic.007G006400,
Sobic.010G166100, Sobic.003G048200, Sobic.002G164833, Sobic.001G155700, Sobic.006G206400, Sobic.008G041800, Sobic.010G109600, Sobic.004G048000, Sobic.008G131900, Sobic.002G223600, Sobic.003G093900, Sobic.008G130900, Sobic.004G001900, Sobic.005G134501, Sobic.006G040101, Sobic.004G063300, Sobic.003G442601, Sobic.007G076500, Sobic.010G170550, Sobic.002G327201, Sobic.004G114500, Sobic.003G286200, Sobic.008G138700, Sobic.010G101350, Sobic.010G036200,
Sobic.003G047700, Sobic.002G299300, Sobic.002G236800, Sobic.008G162100, Sobic.001G494600, Sobic.006G038000, Sobic.005G025600, Sobic.003G242300, Sobic.002G382900, Sobic.009G025200, Sobic.009G113500, Sobic.004G001800, Sobic.006G157800, Sobic.001G342700, Sobic.003G011200, Sobic.005G198800, Sobic.003G434200, Sobic.007G219400, Sobic.002G056300, Sobic.006G173600, Sobic.004G163100, Sobic.002G113300, Sobic.004G176400, Sobic.010G053900, Sobic.006G078600,
Sobic.002G170900, Sobic.002G022000, Sobic.001G081000, Sobic.010G014900, Sobic.005G075500, Sobic.002G196100, Sobic.005G203700, Sobic.003G153000, Sobic.008G095100, Sobic.002G307000, Sobic.001G061900, Sobic.009G069450, Sobic.010G066900, Sobic.002G228600, Sobic.001G284900, Sobic.007G123500, Sobic.004G102600, Sobic.004G224900, Sobic.001G168700, Sobic.009G215500, Sobic.006G077000, Sobic.005G147600, Sobic.003G008600, Sobic.004G243900, Sobic.005G206601,
Sobic.009G101700, Sobic.003G435600, Sobic.010G068800, Sobic.001G016201, Sobic.009G177000, Sobic.003G215100, Sobic.010G237800, Sobic.002G104050, Sobic.004G071100, Sobic.010G138850, Sobic.010G100700, Sobic.002G181900, Sobic.007G005500, Sobic.005G073200, Sobic.003G189000, Sobic.004G108001, Sobic.004G111650, Sobic.002G206500, Sobic.002G281900, Sobic.002G261400, Sobic.007G024200, Sobic.007G029300, Sobic.009G046800, Sobic.007G097000, Sobic.009G117700,
Sobic.003G003450, Sobic.004G015550, Sobic.009G144600, Sobic.002G207500, Sobic.001G350700, Sobic.009G172200, Sobic.005G041100, Sobic.006G008900, Sobic.002G205900, Sobic.002G113500, Sobic.002G340600, Sobic.008G173601, Sobic.006G263900, Sobic.008G190800, Sobic.002G390600, Sobic.010G224900, Sobic.010G189000, Sobic.003G282600, Sobic.001G514500, Sobic.007G086500, Sobic.008G132800, Sobic.005G068500, Sobic.002G390400, Sobic.003G321700, Sobic.002G033600,
Sobic.003G034000, Sobic.001G075800, Sobic.004G212100, Sobic.004G093100, Sobic.004G008600, Sobic.004G117900, Sobic.002G059932, Sobic.007G014200, Sobic.001G347201, Sobic.007G035000, Sobic.001G044700, Sobic.005G106300, Sobic.004G156950, Sobic.002G174801, Sobic.002G333300, Sobic.010G097200, Sobic.004G013800, Sobic.003G372100, Sobic.002G339250, Sobic.005G154000, Sobic.002G064650, Sobic.005G028300, Sobic.008G017300, Sobic.007G153500, Sobic.007G142500,
Sobic.001G437400, Sobic.009G222800, Sobic.005G078950, Sobic.009G049300, Sobic.010G018200, Sobic.004G113500, Sobic.003G354850, Sobic.004G188900, Sobic.004G031600, Sobic.004G351866, Sobic.002G254300, Sobic.004G167600, Sobic.003G222000, Sobic.003G264700, Sobic.001G208900, Sobic.004G160200, Sobic.002G042400, Sobic.002G319832, Sobic.008G049701, Sobic.006G049200, Sobic.001G211700, Sobic.003G105101, Sobic.002G037600, Sobic.010G279700, Sobic.001G188000,
Sobic.010G232900, Sobic.003G213800, Sobic.004G032400, Sobic.002G428600, Sobic.002G092901, Sobic.001G294500, Sobic.008G109700, Sobic.007G192300, Sobic.001G326800, Sobic.008G015400, Sobic.002G035700, Sobic.010G091300, Sobic.007G161200, Sobic.004G198500, Sobic.004G311100, Sobic.002G166600, Sobic.003G181900, Sobic.002G223900, Sobic.006G016200, Sobic.001G540400, Sobic.001G527900, Sobic.002G118600, Sobic.001G269650, Sobic.004G031900, Sobic.003G092200,
Sobic.002G038300, Sobic.001G310000, Sobic.004G204200, Sobic.001G333000, Sobic.007G005900, Sobic.006G241350, Sobic.009G110500, Sobic.001G208600, Sobic.005G166000, Sobic.010G039700, Sobic.009G045500, Sobic.002G141450, Sobic.002G020200, Sobic.001G146000, Sobic.002G143700, Sobic.010G118300, Sobic.005G085800, Sobic.008G026700, Sobic.001G319700, Sobic.001G380200, Sobic.006G034300, Sobic.007G204200, Sobic.005G072400, Sobic.003G302400, Sobic.003G012200,
Sobic.006G116400, Sobic.010G002400, Sobic.005G171900, Sobic.002G271300, Sobic.008G035000, Sobic.003G191500, Sobic.006G215900, Sobic.005G045000, Sobic.001G365332, Sobic.010G142401, Sobic.003G133201, Sobic.001G119100, Sobic.003G023200, Sobic.005G132800, Sobic.001G515200, Sobic.005G169300, Sobic.002G126800, Sobic.001G435201, Sobic.007G149750, Sobic.007G126900, Sobic.009G130500, Sobic.008G106000, Sobic.006G270800, Sobic.006G092500, Sobic.008G112800,
Sobic.010G072300, Sobic.008G000400, Sobic.004G045300, Sobic.009G036000, Sobic.010G234300, Sobic.002G231300, Sobic.001G234700, Sobic.002G082350, Sobic.003G054400, Sobic.007G090454, Sobic.007G043500, Sobic.005G149100, Sobic.007G036700, Sobic.010G198400, Sobic.005G210600, Sobic.002G059100, Sobic.008G092000, Sobic.003G374150, Sobic.007G166100, Sobic.004G311600, Sobic.007G076300, Sobic.006G270400, Sobic.001G284500, Sobic.004G014200, Sobic.007G009400,
Sobic.010G190900, Sobic.009G215700, Sobic.010G001700, Sobic.003G233800, Sobic.003G356850, Sobic.004G278800, Sobic.010G115900, Sobic.007G007100, Sobic.008G045800, Sobic.002G206900, Sobic.003G043900, Sobic.004G165500, Sobic.009G176000, Sobic.003G365900, Sobic.001G128600, Sobic.003G402200, Sobic.008G135401, Sobic.002G076866, Sobic.004G244300, Sobic.003G190000, Sobic.003G038100, Sobic.004G204300, Sobic.010G174600, Sobic.004G271500, Sobic.004G012800,
Sobic.001G060200, Sobic.005G110523, Sobic.007G039400, Sobic.003G025200, Sobic.007G221800, Sobic.004G229500, Sobic.002G055100, Sobic.003G372600, Sobic.007G034500, Sobic.009G062800, Sobic.003G201500, Sobic.002G274900, Sobic.001G346200, Sobic.005G024600, Sobic.010G042100, Sobic.004G280100, Sobic.007G078900, Sobic.010G262900, Sobic.010G061400, Sobic.007G156500, Sobic.009G162401, Sobic.006G146900, Sobic.009G150800, Sobic.001G199900, Sobic.008G018800,
Sobic.004G258450, Sobic.009G249800, Sobic.003G382500, Sobic.006G105800, Sobic.K044200, Sobic.002G164800, Sobic.008G110300, Sobic.009G244700, Sobic.001G362300, Sobic.008G047000, Sobic.002G066700, Sobic.001G456200, Sobic.007G128300, Sobic.010G163666, Sobic.003G013800, Sobic.008G091100, Sobic.005G077200, Sobic.005G126800, Sobic.006G142400, Sobic.001G283200, Sobic.007G067000, Sobic.004G328100, Sobic.009G188600, Sobic.010G032300, Sobic.003G375200,
Sobic.004G075800, Sobic.008G007300, Sobic.001G257600, Sobic.010G175800, Sobic.001G054700, Sobic.008G093000, Sobic.005G098200, Sobic.009G161200, Sobic.004G309300, Sobic.009G028600, Sobic.009G004950, Sobic.001G364700, Sobic.009G218700, Sobic.008G088812, Sobic.001G504600, Sobic.008G107800, Sobic.008G181701, Sobic.006G163700, Sobic.003G347520, Sobic.008G101000, Sobic.004G173200, Sobic.001G018700, Sobic.009G009100, Sobic.001G128800, Sobic.010G147350,
Sobic.004G103600, Sobic.010G052500, Sobic.001G030500, Sobic.003G163900, Sobic.009G090100, Sobic.008G099900, Sobic.004G212350, Sobic.005G197100, Sobic.008G144000, Sobic.004G260900, Sobic.010G040700, Sobic.006G100100, Sobic.010G084000, Sobic.004G357400, Sobic.009G066500, Sobic.008G123500, Sobic.009G072033, Sobic.001G477650, Sobic.001G166300, Sobic.005G216866, Sobic.001G261537, Sobic.010G259400, Sobic.008G023000, Sobic.004G216500, Sobic.002G286632,
Sobic.010G109450, Sobic.001G404400, Sobic.005G186400, Sobic.005G165100, Sobic.005G067000, Sobic.009G010400, Sobic.007G207600, Sobic.001G242350, Sobic.002G285001, Sobic.008G007400, Sobic.002G186700, Sobic.005G116400, Sobic.003G300000, Sobic.005G175100, Sobic.008G105000, Sobic.002G229900, Sobic.001G523866, Sobic.003G048000, Sobic.002G417401, Sobic.006G210600, Sobic.003G276400, Sobic.003G378400, Sobic.008G180600, Sobic.001G305600, Sobic.008G103800,
Sobic.003G109300, Sobic.003G220000, Sobic.002G179700, Sobic.008G009300, Sobic.001G122500, Sobic.006G022400, Sobic.002G313900, Sobic.001G060600, Sobic.007G210700, Sobic.009G115800, Sobic.007G041701, Sobic.010G064000, Sobic.005G204800, Sobic.004G130200, Sobic.001G325500, Sobic.008G060050, Sobic.009G217600, Sobic.010G279200, Sobic.010G196900, Sobic.006G006450, Sobic.009G192600, Sobic.008G059100, Sobic.002G412001, Sobic.001G046300, Sobic.001G159100,
Sobic.001G331500, Sobic.007G223900, Sobic.004G303550, Sobic.010G002500, Sobic.003G151000, Sobic.005G122850, Sobic.004G147600, Sobic.007G161100, Sobic.005G199300, Sobic.001G472200, Sobic.004G087500, Sobic.002G426501, Sobic.001G378900, Sobic.008G179000, Sobic.003G243000, Sobic.002G394500, Sobic.004G313400, Sobic.007G199500, Sobic.007G105900, Sobic.002G206200, Sobic.002G030500, Sobic.002G385300, Sobic.006G251701, Sobic.005G079025, Sobic.007G167000,
Sobic.004G211100, Sobic.001G247300, Sobic.006G280250, Sobic.006G189300, Sobic.003G202100, Sobic.002G406801, Sobic.009G114900, Sobic.001G152700, Sobic.004G023500, Sobic.002G069700, Sobic.010G077250, Sobic.002G299000, Sobic.006G133200, Sobic.007G219300, Sobic.009G026400, Sobic.001G002900, Sobic.001G416600, Sobic.002G256800, Sobic.005G145300, Sobic.001G511600, Sobic.005G057900, Sobic.003G018700, Sobic.002G017600, Sobic.001G407000, Sobic.002G010150,
Sobic.001G035900, Sobic.002G079300, Sobic.007G197300, Sobic.004G143550, Sobic.003G008000, Sobic.008G152500, Sobic.007G082100, Sobic.003G189800, Sobic.005G108801, Sobic.008G046600, Sobic.003G044200, Sobic.004G286100, Sobic.007G012600, Sobic.002G355100, Sobic.001G281100, Sobic.003G420500, Sobic.008G001200, Sobic.003G361000, Sobic.008G164850, Sobic.005G162500, Sobic.008G174800, Sobic.009G250700, Sobic.009G014900, Sobic.003G049500, Sobic.006G110101,
Sobic.010G236100, Sobic.006G252532, Sobic.003G180200, Sobic.006G153200, Sobic.004G070200, Sobic.004G304100, Sobic.009G007200, Sobic.005G144450, Sobic.010G009466, Sobic.004G042501, Sobic.001G401100, Sobic.010G091333, Sobic.005G170000, Sobic.001G007300, Sobic.003G023666, Sobic.002G035600, Sobic.003G396900, Sobic.004G076732, Sobic.001G223550, Sobic.006G070032, Sobic.003G184699, Sobic.010G168400, Sobic.009G130400, Sobic.001G197400, Sobic.010G073600,
Sobic.010G279300, Sobic.001G271500, Sobic.001G097300, Sobic.007G029800, Sobic.001G037700, Sobic.009G142000, Sobic.002G382950, Sobic.001G095700, Sobic.010G205100, Sobic.005G226600, Sobic.010G250600, Sobic.006G166000, Sobic.005G050800, Sobic.003G243900, Sobic.005G033801, Sobic.003G186200, Sobic.008G175200, Sobic.004G179100, Sobic.002G339000, Sobic.010G193800, Sobic.004G223000, Sobic.008G177100, Sobic.008G007700, Sobic.010G226500, Sobic.008G047400,
Sobic.006G261500, Sobic.009G237700, Sobic.003G445500, Sobic.001G130000, Sobic.006G146600, Sobic.001G409800, Sobic.010G116900, Sobic.004G338100, Sobic.004G073166, Sobic.008G043400, Sobic.002G332750, Sobic.010G080900, Sobic.005G078200, Sobic.003G310000, Sobic.005G016550, Sobic.006G125700, Sobic.002G129200, Sobic.003G319400, Sobic.010G145650, Sobic.010G263101, Sobic.009G199601, Sobic.005G080400, Sobic.K004500, Sobic.004G217100, Sobic.010G277500,
Sobic.003G016300, Sobic.006G163900, Sobic.001G420400, Sobic.002G125200, Sobic.007G205100, Sobic.008G001500, Sobic.002G358900, Sobic.009G170100, Sobic.002G116000, Sobic.004G184101, Sobic.001G063300, Sobic.003G159500, Sobic.008G135000, Sobic.004G076800, Sobic.002G049700, Sobic.005G076800, Sobic.002G007000, Sobic.005G220000, Sobic.004G025300, Sobic.003G054600, Sobic.007G155700, Sobic.001G098400, Sobic.010G113500, Sobic.005G069166, Sobic.003G283750,
Sobic.009G060700, Sobic.005G066700, Sobic.004G144000, Sobic.001G090700, Sobic.007G224900, Sobic.002G114800, Sobic.010G193100, Sobic.009G030100, Sobic.007G082000, Sobic.004G097400, Sobic.007G209300, Sobic.008G088851, Sobic.003G059450, Sobic.004G189600, Sobic.002G182701, Sobic.008G125400, Sobic.002G111700, Sobic.007G033700, Sobic.002G162601, Sobic.009G029800, Sobic.010G028700, Sobic.004G001100, Sobic.004G193100, Sobic.006G266100, Sobic.001G410900
